# Valine, leucine and isoleucine degradation - Rhodoferax saidenbachensis
KEGG pathway rsb00280
Organism: Rhodoferax saidenbachensis (Prokaryotes > Bacteria > Betaproteobacteria > Rhodoferax)
Derived from the reference map by orthology, which does not show that the pathway is active here.
Only part of this genome's gene assignments is listed here.
Class: Metabolism > Amino acid metabolism

## Propanoyl-CoA metabolism, propanoyl-CoA => succinyl-CoA (module M00741, partly present)
1. Propanoyl-CoA => (S)-Methylmalonyl-CoA. ATP + Propanoyl-CoA + HCO3- <=> ADP + Orthophosphate + (S)-Methylmalonyl-CoA (R01859, EC 6.4.1.3). Catalysed by propionyl-CoA carboxylase alpha subunit: RS694_11900; propionyl-CoA carboxylase beta subunit: RS694_11910.
2. (S)-Methylmalonyl-CoA <=> (R)-Methylmalonyl-CoA. Reaction R02765.
3. (R)-Methylmalonyl-CoA <=> Succinyl-CoA (R00833, EC 5.4.99.2). Catalysed by methylmalonyl-CoA mutase: RS694_11925.

## Further reactions
  L-Leucine <=> 4-Methyl-2-oxopentanoate. L-Leucine + 2-Oxoglutarate <=> 4-Methyl-2-oxopentanoate + L-Glutamate (R01090, EC 2.6.1.42). Catalysed by branched-chain amino acid aminotransferase: RS694_17755.
  Enzyme N6-(dihydrolipoyl)lysine => Enzyme N6-(lipoyl)lysine. Enzyme N6-(dihydrolipoyl)lysine + NAD+ <=> Enzyme N6-(lipoyl)lysine + NADH + H+ (R07618, EC 1.8.1.4). Catalysed by dihydrolipoyl dehydrogenase: RS694_11420, RS694_11705.
  3-Methylbutanoyl-CoA => 3-Methylcrotonyl-CoA. 3-Methylbutanoyl-CoA + FAD <=> 3-Methylcrotonyl-CoA + FADH2 (R04095, EC 1.3.8.7). Catalysed by acyl-CoA dehydrogenase: RS694_17510.
  3-Methylcrotonyl-CoA => 3-Methylglutaconyl-CoA. ATP + 3-Methylcrotonyl-CoA + HCO3- <=> ADP + Orthophosphate + 3-Methylglutaconyl-CoA (R04138, EC 6.4.1.4). Catalysed by 3-methylcrotonyl-CoA carboxylase beta subunit: RS694_03310.
  (S)-2-Methylbutanoyl-CoA => 2-Methylbut-2-enoyl-CoA. (S)-2-Methylbutanoyl-CoA + Acceptor <=> 2-Methylbut-2-enoyl-CoA + Reduced acceptor (R03172, EC 1.3.8.1, 1.3.8.7). Catalysed by butyryl-CoA dehydrogenase: RS694_03285; acyl-CoA dehydrogenase: RS694_17510.
  2-Methylbut-2-enoyl-CoA => (2S,3S)-3-Hydroxy-2-methylbutanoyl-CoA. (2S,3S)-3-Hydroxy-2-methylbutanoyl-CoA <=> 2-Methylbut-2-enoyl-CoA + H2O (R04204, EC 4.2.1.17). Catalysed by enoyl-CoA hydratase: RS694_16965; 3-hydroxyacyl-CoA dehydrogenase / enoyl-CoA hydratase / 3-hydroxybutyryl-CoA epimerase: RS694_11105.
  (2S,3S)-3-Hydroxy-2-methylbutanoyl-CoA <=> 2-Methylacetoacetyl-CoA. (2S,3S)-3-Hydroxy-2-methylbutanoyl-CoA + NAD+ <=> 2-Methylacetoacetyl-CoA + NADH + H+ (R04203, EC 1.1.1.35). Catalysed by 3-hydroxyacyl-CoA dehydrogenase / enoyl-CoA hydratase / 3-hydroxybutyryl-CoA epimerase: RS694_11105.
  Acetyl-CoA <=> Acetoacetyl-CoA. 2 Acetyl-CoA <=> CoA + Acetoacetyl-CoA (R00238, EC 2.3.1.9). Catalysed by acetyl-CoA C-acetyltransferase: RS694_03270, RS694_06035, RS694_09110, RS694_09750, RS694_09845, RS694_11100.
  2-Methylpropanoyl-CoA => 2-Methylprop-2-enoyl-CoA. 2-Methylpropanoyl-CoA + Acceptor <=> 2-Methylprop-2-enoyl-CoA + Reduced acceptor (R02661, EC 1.3.8.1, 1.3.8.7). Catalysed by butyryl-CoA dehydrogenase: RS694_03285; acyl-CoA dehydrogenase: RS694_17510.
  2-Methylprop-2-enoyl-CoA => (S)-3-Hydroxyisobutyryl-CoA. 2-Methylprop-2-enoyl-CoA + H2O <=> (S)-3-Hydroxyisobutyryl-CoA (R04224, EC 4.2.1.17). Catalysed by enoyl-CoA hydratase: RS694_16965; 3-hydroxyacyl-CoA dehydrogenase / enoyl-CoA hydratase / 3-hydroxybutyryl-CoA epimerase: RS694_11105.
  Methylmalonate => (R)-Methylmalonyl-CoA. Methylmalonate + CoA + ATP <=> (R)-Methylmalonyl-CoA + AMP + Diphosphate (R03383, EC 6.2.1.-). Catalysed by malonyl-CoA/methylmalonyl-CoA synthetase: RS694_07785.
  3-Methylcrotonyl-CoA <=> 3-Hydroxyisovaleryl-CoA. 3-Hydroxyisovaleryl-CoA <=> 3-Methylcrotonyl-CoA + H2O (R04137, EC 4.2.1.17). Catalysed by enoyl-CoA hydratase: RS694_16965; 3-hydroxyacyl-CoA dehydrogenase / enoyl-CoA hydratase / 3-hydroxybutyryl-CoA epimerase: RS694_11105.
  L-Valine <=> 3-Methyl-2-oxobutanoic acid. L-Valine + 2-Oxoglutarate <=> 3-Methyl-2-oxobutanoic acid + L-Glutamate (R01214, EC 2.6.1.42). Catalysed by branched-chain amino acid aminotransferase: RS694_17755.
  2-Methyl-3-oxopropanoate => Propanoyl-CoA. 2-Methyl-3-oxopropanoate + CoA + NAD+ <=> Propanoyl-CoA + CO2 + NADH + H+ (R00922, EC 1.2.1.27). Catalysed by malonate-semialdehyde dehydrogenase (acetylating) / methylmalonate-semialdehyde dehydrogenase: RS694_00890.
  L-Isoleucine <=> (S)-3-Methyl-2-oxopentanoic acid. L-Isoleucine + 2-Oxoglutarate <=> (S)-3-Methyl-2-oxopentanoic acid + L-Glutamate (R02199, EC 2.6.1.42). Catalysed by branched-chain amino acid aminotransferase: RS694_17755.
  L-3-Aminoisobutanoate <=> (S)-Methylmalonate semialdehyde. L-Alanine + (S)-Methylmalonate semialdehyde <=> Pyruvate + L-3-Aminoisobutanoate (R04187, EC 2.6.1.18). Catalysed by beta-alanine--pyruvate transaminase: RS694_00895.
